Glycerophospholipid metabolism in Mycobacterium decipiens

Class: Membrane lipid metabolism. Proteins placed by automatic annotation (unreviewed entries).

Member: glycerol-3-phosphate dehydrogenase [NAD(P)(+)] (EC 1.1.1.94); glycerol-3-phosphate dehydrogenase (NAD(+)) (EC 1.1.1.8). Genes: gpsA (B8W66_13075, A0A1X2LU74), gpsA (B8W66_03080, A0A1X2LZ20)
  sn-glycerol 3-phosphate + NAD(+) = dihydroxyacetone phosphate + NADH + H(+) [RHEA:11092]
  sn-glycerol 3-phosphate + NADP(+) = dihydroxyacetone phosphate + NADPH + H(+) [RHEA:11096]
